A KEGG organism pathway
Organism: Paenibacillus swuensis (Prokaryotes > Bacteria > Bacilli > Paenibacillus)
Genes are placed on KEGG's reference pathway by orthology. The organism may not use every step.
Only part of this genome's gene assignments is listed here.

Reaction sequence 1 (genes listed for only part of it):
1) Sulfur-carrier protein => Adenylyl-[sulfur-carrier protein]. Sulfur-carrier protein + ATP <=> Adenylyl-[sulfur-carrier protein] + Diphosphate (R07459, EC 2.7.7.73). Catalysed by sulfur carrier protein ThiS adenylyltransferase: SY83_04170.
2) Adenylyl-[sulfur-carrier protein] => Thiocarboxy-[sulfur-carrier protein]. [Enzyme]-S-sulfanylcysteine + Adenylyl-[sulfur-carrier protein] + Reduced acceptor <=> AMP + Thiocarboxy-[sulfur-carrier protein] + [Enzyme]-cysteine + Acceptor (R07461, EC 2.8.1.4). Catalysed by tRNA uracil 4-sulfurtransferase: SY83_14875.
3) New starting compound: Glycine => Iminoglycine. Glycine + Oxygen <=> Iminoglycine + Hydrogen peroxide (R07463, EC 1.4.3.19). Catalysed by glycine oxidase: SY83_08620.
4) 1-Deoxy-D-xylulose 5-phosphate + Iminoglycine + Thiocarboxy-[sulfur-carrier protein] => 2-[(2R,5Z)-2-Carboxy-4-methylthiazol-5(2H)-ylidene]ethyl phosphate. 1-Deoxy-D-xylulose 5-phosphate + Iminoglycine + Thiocarboxy-[sulfur-carrier protein] <=> 2-[(2R,5Z)-2-Carboxy-4-methylthiazol-5(2H)-ylidene]ethyl phosphate + Sulfur-carrier protein + 2 H2O (R10247, EC 2.8.1.10). Catalysed by thiazole synthase: SY83_08610.
5) 2-[(2R,5Z)-2-Carboxy-4-methylthiazol-5(2H)-ylidene]ethyl phosphate <=> 2-(2-Carboxy-4-methylthiazol-5-yl)ethyl phosphate (R09977, EC 5.3.99.10). Catalysed by thiazole tautomerase (transcriptional regulator TenI): SY83_08625.
6) New starting compound: Aminoimidazole ribotide => 4-Amino-2-methyl-5-(phosphooxymethyl)pyrimidine. Aminoimidazole ribotide + S-Adenosyl-L-methionine <=> 4-Amino-2-methyl-5-(phosphooxymethyl)pyrimidine + 5'-Deoxyadenosine + L-Methionine + Formate + CO (R03472, EC 4.1.99.17). Catalysed by phosphomethylpyrimidine synthase: SY83_08630.
7) 4-Amino-2-methyl-5-(phosphooxymethyl)pyrimidine => 4-Amino-5-hydroxymethyl-2-methylpyrimidine diphosphate. ATP + 4-Amino-2-methyl-5-(phosphooxymethyl)pyrimidine <=> ADP + 4-Amino-5-hydroxymethyl-2-methylpyrimidine diphosphate (R04509, EC 2.7.4.7). Catalysed by hydroxymethylpyrimidine/phosphomethylpyrimidine kinase: SY83_08605.
8) 4-Amino-5-hydroxymethyl-2-methylpyrimidine diphosphate + 2-(2-Carboxy-4-methylthiazol-5-yl)ethyl phosphate => Thiamin monophosphate. 4-Amino-5-hydroxymethyl-2-methylpyrimidine diphosphate + 2-(2-Carboxy-4-methylthiazol-5-yl)ethyl phosphate <=> Thiamin monophosphate + Diphosphate + CO2 (R10712, EC 2.5.1.3). Catalysed by thiamine-phosphate pyrophosphorylase: thiE (SY83_08600).
9) Thiamin monophosphate => Thiamin diphosphate. Reaction R00617.

Reaction sequence 2 (genes listed for only part of it):
1) 5-(2-Hydroxyethyl)-4-methylthiazole => 4-Methyl-5-(2-phosphooxyethyl)thiazole. Reaction R04448.
2) New starting compound: 4-Amino-5-hydroxymethyl-2-methylpyrimidine => 4-Amino-2-methyl-5-(phosphooxymethyl)pyrimidine. ATP + 4-Amino-5-hydroxymethyl-2-methylpyrimidine <=> ADP + 4-Amino-2-methyl-5-(phosphooxymethyl)pyrimidine (R03471, EC 2.7.1.49). Catalysed by hydroxymethylpyrimidine/phosphomethylpyrimidine kinase: SY83_08605.
3) 4-Amino-2-methyl-5-(phosphooxymethyl)pyrimidine => 4-Amino-5-hydroxymethyl-2-methylpyrimidine diphosphate. Reaction R04509 (SY83_08605), as in step 7 of reaction sequence 1.
4) 4-Amino-5-hydroxymethyl-2-methylpyrimidine diphosphate + 4-Methyl-5-(2-phosphooxyethyl)thiazole => Thiamin monophosphate. 4-Amino-5-hydroxymethyl-2-methylpyrimidine diphosphate + 4-Methyl-5-(2-phosphooxyethyl)thiazole <=> Diphosphate + Thiamin monophosphate (R03223, EC 2.5.1.3). Catalysed by thiamine-phosphate pyrophosphorylase: thiE.

Further reactions:
  Thiamin monophosphate => Thiamine. Thiamin monophosphate + H2O <=> Thiamine + Orthophosphate (R02135, EC 3.1.3.100). Catalysed by ribosome biogenesis GTPase / thiamine phosphate phosphatase: SY83_07860, SY83_15685.
  Thiamine => Thiamin diphosphate. ATP + Thiamine <=> AMP + Thiamin diphosphate (R00619, EC 2.7.6.2). Catalysed by thiamine pyrophosphokinase: SY83_17655.
  Thiamin diphosphate => Thiamin monophosphate. Thiamin diphosphate + H2O <=> Thiamin monophosphate + Orthophosphate (R00615, EC 3.6.1.-). Catalysed by ribosome biogenesis GTPase / thiamine phosphate phosphatase: SY83_07860, SY83_15685.
  Thiamin diphosphate => Thiamin triphosphate. Thiamin diphosphate + ADP <=> Thiamin triphosphate + AMP (R11319, EC 2.7.4.3). Catalysed by adenylate kinase: SY83_11515.
  D-Glyceraldehyde 3-phosphate + Pyruvate => 1-Deoxy-D-xylulose 5-phosphate. Pyruvate + D-Glyceraldehyde 3-phosphate <=> 1-Deoxy-D-xylulose 5-phosphate + CO2 (R05636, EC 2.2.1.7). Catalysed by 1-deoxy-D-xylulose-5-phosphate synthase: SY83_19195.
  [Enzyme]-cysteine + L-Cysteine => [Enzyme]-S-sulfanylcysteine. [Enzyme]-cysteine + L-Cysteine <=> [Enzyme]-S-sulfanylcysteine + L-Alanine (R07460, EC 2.8.1.7). Catalysed by cysteine desulfurase: SY83_14095, SY83_14870.

Name of this pathway: Thiamine metabolism - Paenibacillus swuensis
KEGG pathway pswu00730
Class: Metabolism > Metabolism of cofactors and vitamins
